Lipoate biosynthesis in Fundicoccus culcitae DM20194951

Genome GCF_024661895.1 (Bacilli); 1 of 3 orthologous groups present.

- LplA, Lipoate-protein ligase A (COG0095; EC 6.3.1.20): NRE15_RS09685 (WP_313792677.1, 280 aa), NRE15_RS12205 (WP_313793160.1, 335 aa)
Not found in this genome: LipA (COG0320), LipB (COG0321)
